Carbohydrate-active enzymes of one genome, by CAZy family (locus or protein name [GenBank protein]).
Glycoside Hydrolases (GH) in 20 proteins; GlycosylTransferases (GT) in 21 proteins; Carbohydrate Esterases (CE) in 2 proteins; Carbohydrate-Binding Modules (CBM) in 5 proteins

GH3 (2): lpl1199 [CAH15438.1]; lpl0916 [CAH15150.1]
GH5 (1): lpl1882 (CelA) [CAH16121.1]
GH13 (3): lpl1634 [CAH15874.1]; lpl2448 [CAH16688.1]; lpl1636 [CAH15876.1]
GH15 (1): lpl0465 (LegY) [CAH14695.1]
GH18 (2): endochitinase (ChiA;lpl1121) [CAH15360.1]; lpl2142 [CAH16382.1]
GH23 (1): lpl0700 [CAH14934.1]
GH23+CBM50+CBM50 (1): lpl1127 [CAH15366.1]
GH23+CBM50+CBM50+CBM50 (1): lpl1256 [CAH15495.1]
GH37 (1): lpl1841 [CAH16080.1]
GH73 (1): lpl1232 (FlgJ) [CAH15471.1]
GH102 (2): lpl1970 (MltA) [CAH16210.1]; lpl2466 [CAH16706.1]
GH103 (2): lpl2846 [CAH17090.1]; lpl1835 [CAH16074.1]
GHnc (2): lpl1361 [CAH15601.1]; lpl1518 [CAH15758.1]
GT2 (5): lpl0818 [CAH15052.1]; lpl0817 [CAH15051.1]; lpl2398 [CAH16638.1]; lpl1357 [CAH15597.1]; lpl0852 [CAH15086.1]
GT4 (1): lpl2815 [CAH17058.1]
GT9 (2): lpl2622 [CAH16863.1]; lpl2876 [CAH17120.1]
GT19 (2): lpl1322 (LpxB) [CAH15562.1]; lpl2872 (LpxB) [CAH17116.1]
GT28 (1): lpl0841 (MurG) [CAH15075.1]
GT30 (1): lpl2261 (KdtA) [CAH16501.1]
GT32 (1): lpl1955 [CAH16195.1]
GT51 (2): lpl1629 [CAH15869.1]; lpl0956 (MrcA) [CAH15190.1]
GT83 (1): lpl0672 [CAH14906.1]
GT88 (2): UDP-Glc: elongation factor 1A α-glucosyltransferase (Lgt1;lpl1319) [CAH15559.1]; lpl1540 [CAH15780.1]
GT119 (2): lpl2538 (FtsW) [CAH16778.1]; lpl1325 (RodA) [CAH15565.1]
GT121 (1): lpl0853 [CAH15087.1]
CE4 (1): lpl1389 [CAH15629.1]
CE11 (1): lpl2531 (LpxC) [CAH16771.1]
CBM50 (3): lpl2626 [CAH16867.1]; lpl1246 (NlpD) [CAH15485.1]; lpl2519 [CAH16759.1]

This is Legionella pneumophila str. Lens.